MFAP3L
Organism: Homo sapiens
Evidence: text mining, prediction, high-throughput screens or automatic expansion of pathway diagrams; not curated as such by hand
Identifier: O75121
Protein name: Microfibrillar-associated protein 3-like

Text-mined or predicted regulation:
1. EGFR (Epidermal growth factor receptor) acts on MFAP3L [REACH, Sparser; PMID 24735981]
2. Transcription factors without a cited paper, each regulates transcription of MFAP3L: BCL11A, EP300, MAX [ENCODE-distal]; CEBPA, CTCF, E2F1, E2F4, EGR1, ETS1, FOXA1, MITF, PRDM14, SPI1, STAT1, TAL1, TFAP2C [PAZAR, DoRothEA confidence D]; CXXC4, E2F5, SOX10, ZNF766 [ReMap, DoRothEA confidence D]
3. Phosphorylation at Tyr287 by EGFR [REACH, Sparser; PMID 24735981]